Organism: Ureibacillus acetophenoni. Proteins placed by automatic annotation (unreviewed entries).

Sub-pathway: D-glyceraldehyde 3-phosphate and beta-D-fructose 6-phosphate from D-ribose 5-phosphate and D-xylulose 5-phosphate (non-oxidative stage)
Step 2 of 3: transaldolase (EC 2.2.1.2). Genes: tal (SAMN05877842_10149, A0A285TZ02)
  D-sedoheptulose 7-phosphate + D-glyceraldehyde 3-phosphate = D-erythrose 4-phosphate + beta-D-fructose 6-phosphate [RHEA:17053]

Pathway: pentose phosphate pathway (carbohydrate degradation) in Ureibacillus acetophenoni.
